Organism: Oryza sativa Kitaake
Source: MapMan bin assignment (PLAZA 5.0)

Pyridoxal 5'-phosphate synthase complex (5):
OsKitaake01g216500, OsKitaake02g025100, OsKitaake07g000100, OsKitaake10g000400, OsKitaake11g245300

Salvage biosynthetic pathway (1):
OsKitaake12g201400

MapMan bin: Coenzyme metabolism > pyridoxalphosphate biosynthesis
Identifier: 7.7
Parent bin: Coenzyme metabolism
Child terms with annotated genes: Coenzyme metabolism > pyridoxalphosphate biosynthesis > pyridoxal 5'-phosphate synthase complex (5); Coenzyme metabolism > pyridoxalphosphate biosynthesis > salvage biosynthetic pathway (1)
